One subsystem of Gut microbiome atlas model msp_1695, a genome-scale metabolic model of unclassified Clostridiales 2 (metagenomic species pangenome msp_1695): 11 reactions.
The model file names no subsystems; reactions are grouped by the subsystem or pathway that their identifiers have in BiGG, VMH, KEGG or MetaCyc, so a group may be only a fragment of its pathway.

1. N6-Acetyl-LL-2,6-diaminoheptanedioate amidohydrolase, EC 3.5.1.47
   H2O + N-acetyl-LL-2,6-diaminopimelate -> Acetate + LL-2,6-Diaminopimelate  (cytosol)

2. N-Succinyl-LL-2,6-diaminoheptanedioate amidohydrolase, EC 3.5.1.18
   H2O + N-Succinyl-L-2,6-diaminopimelate <-> Succinate + LL-2,6-Diaminopimelate  (cytosol)

3. LL-2,6-Diaminoheptanedioate 2-epimerase, EC 5.1.1.7
   LL-2,6-Diaminopimelate <-> meso-2,6-Diaminopimelate  (cytosol)

4. UDP-N-acetylmuramoyl-L-alanyl-D-glutamate:meso-2,6-, EC 6.3.2.13
   ATP + meso-2,6-Diaminopimelate + UDP-N-acetylmuramoyl-L-alanyl-D-glutamate -> ADP + Phosphate + H+ + UDP-N-acetylmuramoyl-L-alanyl-D-gamma-glutamyl-meso-2-6-diaminopimelate  (cytosol)

5. UDP-N-acetylmuramoyl-L-alanyl-D-glutamyl-meso-2,6-, EC 6.3.2.10, 6.3.2.15
   ATP + Ala-Ala + UDP-N-acetylmuramoyl-L-alanyl-D-gamma-glutamyl-meso-2-6-diaminopimelate -> ADP + Phosphate + H+ + UDP-N-acetylmuramoyl-L-alanyl-D-glutamyl-6-carboxy-L-lysyl-D-alanyl- D-alanine  (cytosol)

6. LL-2,6-diaminoheptanedioate:2-oxoglutarate aminotransferase, EC 2.6.1.83
   2-Oxoglutarate + LL-2,6-Diaminopimelate -> H2O + L-Glutamate + H+ + tetrahydrodipicolinate  (cytosol)

7. Acetyl-L,L-diaminopimelate aminotransferase, EC 2.6.1.-
   2-Oxoglutarate + N-acetyl-LL-2,6-diaminopimelate <-> L-Glutamate + L-2-Acetamido-6-oxopimelate  (cytosol)

8. N-Succinyl-L-2,6-diaminoheptanedioate:2-ocoglytarate, EC 2.6.1.17
   2-Oxoglutarate + N-Succinyl-L-2,6-diaminopimelate <-> L-Glutamate + N-Succinyl-L-2-amino-6-oxopimelate  (cytosol)

9. Acetyl-CoA:L-2,3,4,5-tetrahydrodipicolinate N2-acetyltransferase, EC 2.3.1.89
   H2O + Acetyl-CoA + tetrahydrodipicolinate <-> CoA + L-2-Acetamido-6-oxopimelate  (cytosol)

10. 2,3,4,5-Tetrahydrodipicolinate:NAD+ oxidoreductase, EC 1.3.1.26
   NAD + tetrahydrodipicolinate <-> NADH + H+ + Dihydrodipicolinate  (cytosol)

11. 2,3,4,5-Tetrahydrodipicolinate:NADP+ oxidoreductase, EC 1.3.1.26
   NADP + tetrahydrodipicolinate <-> NADPH + H+ + Dihydrodipicolinate  (cytosol)

Subsystem: Lysine biosynthesis